Cofactor and Prosthetic Group Biosynthesis in Mycobacterium fortuitum CT6
Subsystem of EMBL GEMs Mycobacterium fortuitum CT6, a genome-scale metabolic model of Mycobacterium fortuitum CT6. It holds 123 reactions and 116 genes.
The model file names no subsystems; reactions are grouped by the subsystem or pathway that their identifiers have in BiGG, VMH, KEGG or MetaCyc, so a group may be only a fragment of its pathway.

- Chorismate + L-Glutamine => 4-amino-4-deoxychorismate + L-Glutamate in the cytosol. 4-amino-4-deoxychorismate synthase (EC 2.6.1.85), encoded by WP_003883287.1 and WP_003884962.1.
- 4-amino-4-deoxychorismate => 4-Aminobenzoate + H+ + Pyruvate in the cytosol. 4-aminobenzoate synthase (EC 4.1.3.38), encoded by OF855_RS13670 or WP_038563246.1.
- 4-Aminobenzoate + 6-hydroxymethyl-dihydropterin pyrophosphate => Dihydropteroate + Diphosphate in the cytosol. Dihydropteroate synthase (EC 2.5.1.15), encoded by WP_003879975.1 or WP_051018959.1 or WP_054604239.1.
- ATP + Dihydropteroate + L-Glutamate => ADP + 7,8-Dihydrofolate + H+ + Phosphate in the cytosol. Dihydrofolate synthase (EC 6.3.2.17), encoded by WP_003879975.1 or folC.
- 7,8-Dihydrofolate + H+ + NADPH <=> NADP+ + 5,6,7,8-Tetrahydrofolate in the cytosol. Dihydrofolate reductase (EC 1.5.1.3), encoded by WP_038566499.1.
- Glyceraldehyde 3-phosphate + H+ + Pyruvate => CO2 + 1-deoxy-D-xylulose 5-phosphate in the cytosol. 1-deoxy-D-xylulose 5-phosphate synthase (EC 2.2.1.7), encoded by WP_054602102.1.
- 1-deoxy-D-xylulose 5-phosphate + H+ + NADPH => 2-C-methyl-D-erythritol 4-phosphate + NADP+ in the cytosol. 1-deoxy-D-xylulose reductoisomerase (EC 1.1.1.267), encoded by WP_054604076.1.
- 2-C-methyl-D-erythritol 4-phosphate + CTP + H+ => 4-(cytidine 5'-diphospho)-2-C-methyl-D-erythritol + Diphosphate in the cytosol. 2-C-methyl-D-erythritol 4-phosphate cytidylyltransferase (EC 2.7.7.60), encoded by WP_038565463.1.
- 4-(cytidine 5'-diphospho)-2-C-methyl-D-erythritol + ATP => 2-phospho-4-(cytidine 5'-diphospho)-2-C-methyl-D-erythritol + ADP + H+ in the cytosol. 4-(cytidine 5'-diphospho)-2-C-methyl-D-erythritol kinase (EC 2.7.1.148), encoded by WP_054603189.1.
- 2-phospho-4-(cytidine 5'-diphospho)-2-C-methyl-D-erythritol => 2-C-methyl-D-erythritol 2,4-cyclodiphosphate + CMP in the cytosol. 2-C-methyl-D-erythritol 2,4-cyclodiphosphate synthase (EC 4.6.1.12), encoded by WP_038567428.1.
- 2-C-methyl-D-erythritol 2,4-cyclodiphosphate + NADH => 1-hydroxy-2-methyl-2-(E)-butenyl 4-diphosphate + H2O + NAD+ in the cytosol. 2C-methyl-D-erythritol 2,4 cyclodiphosphate dehydratase, encoded by ispG or WP_004571545.1.
- H+ + 1-hydroxy-2-methyl-2-(E)-butenyl 4-diphosphate + NADH => Dimethylallyl diphosphate + H2O + NAD+ in the cytosol. 1-hydroxy-2-methyl-2-(E)-butenyl 4-diphosphate reductase (dmpp) (EC 1.17.1.2), encoded by rpsA or WP_054603088.1.
- Dimethylallyl diphosphate + Isopentenyl diphosphate => Geranyl diphosphate + Diphosphate in the cytosol. Dimethylallyltranstransferase (EC 2.5.1.1), encoded by WP_038565308.1 or WP_051019075.1.
- Geranyl diphosphate + Isopentenyl diphosphate => Farnesyl diphosphate + Diphosphate in the cytosol. Geranyltranstransferase (EC 2.5.1.10), encoded by OF855_RS23385 or WP_038565308.1 or WP_051019075.1.
- Farnesyl diphosphate + 5 Isopentenyl diphosphate => All-trans-Octaprenyl diphosphate + 5 Diphosphate in the cytosol. Octaprenyl pyrophosphate synthase (EC 2.5.1.90), encoded by WP_038565308.1.
- 1,4-Dihydroxy-2-naphthoate + All-trans-Octaprenyl diphosphate => 2-Demethylmenaquinone 8 + CO2 + H+ + Diphosphate in the cytosol. 1,4-dihydroxy-2-naphthoate octaprenyltransferase, encoded by WP_054604293.1.
- 2-Demethylmenaquinone 8 + S-Adenosyl-L-methionine => S-Adenosyl-L-homocysteine + H+ + Menaquinone 8 in the cytosol. S-adenosylmethione:2-demethylmenaquinone methyltransferase, encoded by WP_054601903.1 or WP_054603743.1.
- L-Aspartate + Menaquinone 8 => H+ + Iminoaspartate + Menaquinol 8 in the cytosol. L-aspartate oxidase, encoded by OF855_RS05175.
- Dihydroxyacetone phosphate + Iminoaspartate => 2 H2O + Phosphate + Quinolinate in the cytosol. Quinolinate synthase (EC 2.5.1.72), encoded by nadA.
- 2 H+ + 5-Phospho-alpha-D-ribose 1-diphosphate + Quinolinate => CO2 + Nicotinate D-ribonucleotide + Diphosphate in the cytosol. Nicotinate-nucleotide diphosphorylase (carboxylating) (EC 2.4.2.19), encoded by WP_054604113.1.
- Isopentenyl diphosphate <=> Dimethylallyl diphosphate in the cytosol. Isopentenyl-diphosphate D-isomerase (EC 5.3.3.2), encoded by WP_054601453.1.
- H+ + 1-hydroxy-2-methyl-2-(E)-butenyl 4-diphosphate + NADH => H2O + Isopentenyl diphosphate + NAD+ in the cytosol. 1-hydroxy-2-methyl-2-(E)-butenyl 4-diphosphate reductase (ipdp) (EC 1.17.1.2), encoded by rpsA or WP_054603088.1.
- 1-deoxy-D-xylulose 5-phosphate + NAD+ + O-Phospho-4-hydroxy-L-threonine => CO2 + H+ + 2 H2O + NADH + Pyridoxine 5'-phosphate + Phosphate in the cytosol. Pyridoxine 5'-phosphate synthase, no gene assigned.
- O2 + Pyridoxine 5'-phosphate => Hydrogen peroxide + Pyridoxal 5'-phosphate in the cytosol. Pyridoxine 5'-phosphate oxidase (EC 1.4.3.5), encoded by pdxH or WP_054601538.1.
- D-Alanine + Pyridoxal 5'-phosphate => Pyridoxamine 5'-phosphate + Pyruvate in the cytosol. D-alanine transaminase, encoded by WP_003884295.1.
- H2O + Pyridoxamine 5'-phosphate => Phosphate + Pyridoxamine in the cytosol. Hypothetical enyme (EC 3.1.3.74), encoded by OF855_RS26695.
- H2O + O2 + Pyridoxamine 5'-phosphate => Hydrogen peroxide + Ammonium + Pyridoxal 5'-phosphate in the cytosol. Pyridoxamine 5'-phosphate oxidase (EC 1.4.3.5), encoded by pdxH or WP_054601538.1.
- L-Alanine + Pyridoxal 5'-phosphate => Pyridoxamine 5'-phosphate + Pyruvate in the cytosol. Alanine transaminase, encoded by WP_003884295.1.
- H2O + Pyridoxal 5'-phosphate => Phosphate + Pyridoxal in the cytosol. Pyridoxal 5-phosphate phosphatase (EC 3.1.3.74), encoded by OF855_RS26695 or WP_054603726.1.
- ATP + Pyridoxal => ADP + H+ + Pyridoxal 5'-phosphate in the cytosol. Pyridoxal kinase (EC 2.7.1.35), no gene assigned.
- H2O + Pyridoxine 5'-phosphate => Phosphate + Pyridoxine in the cytosol. Pyridoxine 5-phosphate phosphatase (EC 3.1.3.74), encoded by OF855_RS26695.
- ATP + L-Cysteine + 1-deoxy-D-xylulose 5-phosphate + L-Tyrosine => 4-Methyl-5-(2-phosphoethyl)-thiazole + L-Alanine + AMP + CO2 + H+ + H2O + Diphosphate + 4-Hydroxy-benzyl alcohol in the cytosol. Thiazole phosphate synthesis, encoded by WP_003883097.1 or WP_003883099.1.
- 2-Methyl-4-amino-5-hydroxymethylpyrimidine diphosphate + 4-Methyl-5-(2-phosphoethyl)-thiazole + H+ => Diphosphate + Thiamin monophosphate in the cytosol. Thiamine-phosphate diphosphorylase (EC 2.5.1.3), encoded by WP_054601074.1.
- ATP + Thiamin monophosphate => ADP + Thiamine diphosphate in the cytosol. Thiamine-phosphate kinase (EC 2.7.4.16), encoded by WP_054601951.1.
- 2-Oxoglutarate + H+ + Thiamine diphosphate => CO2 + Succinate semialdehyde-thiamin diphosphate anion in the cytosol. 2-oxoglutarate decarboxylase (EC 4.1.1.71), encoded by WP_054604288.1.
- Isochorismate + Succinate semialdehyde-thiamin diphosphate anion => 2-Succinyl-6-hydroxy-2,4-cyclohexadiene-1-carboxylate + Pyruvate + Thiamine diphosphate in the cytosol. 2-succinyl-6-hydroxy-2,4-cyclohexadiene 1-carboxylate synthase, encoded by WP_054604288.1.
- 2-Succinyl-6-hydroxy-2,4-cyclohexadiene-1-carboxylate => H2O + O-Succinylbenzoate in the cytosol. O-succinylbenzoate-CoA synthase (EC 4.2.1.113), encoded by WP_071888601.1.
- ATP + CoA + O-Succinylbenzoate => AMP + Diphosphate + O-Succinylbenzoyl-CoA in the cytosol. O-succinylbenzoate-CoA ligase (EC 6.2.1.26), encoded by WP_054600709.1 or WP_071888553.1.
- O-Succinylbenzoyl-CoA => CoA + 1,4-Dihydroxy-2-naphthoate in the cytosol. Naphthoate synthase (EC 4.1.3.36), encoded by WP_054603361.1.
- ATP + L-Cysteine + L-Glutamate => ADP + Gamma-L-Glutamyl-L-cysteine + H+ + Phosphate in the cytosol. Gamma-glutamylcysteine synthetase (EC 6.3.2.2), encoded by WP_054604324.1.
- ATP + Gamma-L-Glutamyl-L-cysteine + Glycine => ADP + Reduced glutathione + H+ + Phosphate in the cytosol. Glutathione synthetase (EC 6.3.2.3), no gene assigned.
- Oxidized glutathione + H+ + NADPH <=> 2 Reduced glutathione + NADP+ in the cytosol. Glutathione oxidoreductase (EC 1.8.1.7), encoded by WP_003880969.1 or WP_054602561.1.
- ATP + L-Glutamate + TRNA (Glu) => AMP + L-Glutamyl-tRNA(Glu) + Diphosphate in the cytosol. Glutamyl-tRNA synthetase (EC 6.1.1.24), encoded by WP_054603673.1.
- L-Glutamyl-tRNA(Glu) + H+ + NADPH => L-Glutamate 1-semialdehyde + NADP+ + TRNA (Glu) in the cytosol. Glutamyl-tRNA reductase (EC 1.2.1.70), encoded by OF855_RS26275.
- L-Glutamate 1-semialdehyde <=> 5-Amino-4-oxopentanoate in the cytosol. Glutamate-1-semialdehyde aminotransferase (EC 5.4.3.8), encoded by WP_054604298.1.
- 2 5-Amino-4-oxopentanoate => H+ + 2 H2O + Porphobilinogen in the cytosol. Porphobilinogen synthase (EC 4.2.1.24), encoded by WP_054603389.1.
- H2O + 4 Porphobilinogen => Hydroxymethylbilane + 4 Ammonium in the cytosol. Hydroxymethylbilane synthase (EC 4.3.1.8), encoded by hemC.
- Hydroxymethylbilane => H2O + Uroporphyrinogen III in the cytosol. Uroporphyrinogen-III synthase (EC 4.2.1.75), encoded by WP_054603390.1.
- 2 S-Adenosyl-L-methionine + Uroporphyrinogen III => 2 S-Adenosyl-L-homocysteine + Dihydrosirohydrochlorin + H+ in the cytosol. Uroporphyrinogen methyltransferase (EC 2.1.1.107), encoded by WP_054602021.1.
- Dihydrosirohydrochlorin + NAD+ => H+ + NADH + Sirohydrochlorin in the cytosol. Sirohydrochlorin dehydrogenase (NAD) (EC 1.3.1.76), encoded by WP_054602021.1.
- Fe2+ + Sirohydrochlorin => 3 H+ + Siroheme in the cytosol. Sirohydrochlorin ferrochelatase (EC 4.99.1.4), encoded by WP_054602021.1.
- Dihydrosirohydrochlorin + NAD+ => H+ + NADH + Sirohydrochlorin 2 in the cytosol. SHCHD3, encoded by WP_054602021.1.
- 4 H+ + Uroporphyrinogen III => 4 CO2 + Coproporphyrinogen III in the cytosol. Uroporphyrinogen decarboxylase (uroporphyrinogen III) (EC 4.1.1.37), encoded by WP_003880618.1.
- Coproporphyrinogen III + 2 H+ + O2 => 2 CO2 + 2 H2O + Protoporphyrinogen IX in the cytosol. Coproporphyrinogen oxidase (O2 required) (EC 1.3.3.3), encoded by hemW.
- 1.5 O2 + Protoporphyrinogen IX => 3 H2O + Protoporphyrin in the cytosol. Protoporphyrinogen oxidase (aerobic) (EC 1.3.3.4), encoded by WP_054602104.1 or WP_054602923.1.
- Fe2+ + Protoporphyrin => 2 H+ + Protoheme in the cytosol. Ferrochelatase (EC 4.99.1.1), encoded by WP_003880881.1.
- L-Glutamate + 2-Oxo-3-hydroxy-4-phosphobutanoate <=> 2-Oxoglutarate + O-Phospho-4-hydroxy-L-threonine in the cytosol. O-Phospho-4-hydroxy-L-threonine:2-oxoglutarate aminotransferase (EC 2.6.1.52), encoded by WP_054601290.1.
- H2O + O-Phospho-4-hydroxy-L-threonine => 4-Hydroxy-L-threonine + Phosphate in the cytosol. 4-Hydroxy-L-threonine synthase (EC 4.2.3.1), encoded by thrC.
- 4-Hydroxy-L-threonine + ATP => ADP + H+ + O-Phospho-4-hydroxy-L-threonine in the cytosol. 4-Hydroxy-L-threonine kinase (EC 2.7.1), no gene assigned.
- 2-Demethylmenaquinol 8 + S-Adenosyl-L-methionine => S-Adenosyl-L-homocysteine + H+ + Menaquinol 8 in the cytosol. S-adenosylmethione:2-demthylmenaquinole methyltransferase (menaquinone 8) (EC 2.1.1.163), encoded by OF855_RS08490 or WP_036432566.1 or WP_054601903.1 or WP_054603165.1.
- L-Aspartate + H+ => Beta-Alanine + CO2 in the cytosol. Aspartate 1-decarboxylase (EC 4.1.1.15), encoded by panD or WP_054603501.1.
- Beta-Alanine + ATP + (R)-Pantoate => AMP + H+ + (R)-Pantothenate + Diphosphate in the cytosol. Pantothenate synthase (EC 6.3.2.1), encoded by panC.
- ATP + (R)-Pantothenate => D-4'-Phosphopantothenate + ADP + H+ in the cytosol. Pantothenate kinase (EC 2.7.1.33), encoded by coaA or OF855_RS27465.
- D-4'-Phosphopantothenate + CTP + L-Cysteine => N-((R)-4-Phosphopantothenoyl)-L-cysteine + CMP + H+ + Diphosphate in the cytosol. Phosphopantothenate-cysteine ligase (EC 6.3.2.5), encoded by coaBC.
- N-((R)-4-Phosphopantothenoyl)-L-cysteine + H+ => CO2 + Pantetheine 4'-phosphate in the cytosol. Phosphopantothenoylcysteine decarboxylase (EC 4.1.1.36), encoded by coaBC.
- ATP + H+ + Pantetheine 4'-phosphate => Dephospho-CoA + Diphosphate in the cytosol. Pantetheine-phosphate adenylyltransferase (EC 2.7.7.3), encoded by WP_003881113.1.
- ATP + Dephospho-CoA => ADP + CoA + H+ in the cytosol. Dephospho-CoA kinase (EC 2.7.1.24), encoded by WP_054602526.1.
- L-Aspartate + Ubiquinone-8 => H+ + Iminoaspartate + Ubiquinol-8 in the cytosol. L-aspartate oxidase, encoded by OF855_RS05175.
- L-Aspartate + Fumarate => H+ + Iminoaspartate + Succinate in the cytosol. L-aspartate oxidase (EC 1.5.99), encoded by OF855_RS05175 or WP_054602260.1.
- L-Aspartate + O2 => H+ + Hydrogen peroxide + Iminoaspartate in the cytosol. L-aspartate oxidase (EC 1.4.3.16), encoded by OF855_RS05175.
- L-Cysteine + Dethiobiotin => L-Alanine + Biotin + 2 H+ in the cytosol. Biotin synthase (ala-L producing), encoded by bioB.
- Dethiobiotin + 2 Sulfur <=> Biotin + Hydrogen sulfide in the cytosol. Biotin synthase (EC 2.8.1.6), encoded by bioB.
- ATP + Cobinamide + H+ <=> Adenosyl cobinamide + Inorganic triphosphate in the cytosol. Cobinamide adenyltransferase (EC 2.5.1.17), encoded by WP_003880961.1.
- ATP + Cob(I)alamin + H+ <=> Adenosylcobalamin + Inorganic triphosphate in the cytosol. Cob(I)alamin adenosyltransferase (EC 2.5.1.17), encoded by WP_003880961.1.
- ATP + Cobinamide + H2O => Adenosyl cobinamide + Phosphate + Diphosphate in the cytosol. Cobinamide adenyltransferase, no gene assigned.
- ATP + Cob(I)alamin + H2O => Adenosylcobalamin + Phosphate + Diphosphate in the cytosol. Cob(I)alamin adenosyltransferase (EC 2.5.1.17), no gene assigned.
- GTP + H2O => Cyclic pyranopterin monophosphate + Diphosphate in the cytosol. Cyclic pyranopterin monophosphate synthase (EC 4.1.99.18), encoded by WP_003884582.1 and WP_038563318.1.
- Cyclic pyranopterin monophosphate + Cu2+ + 2 MoaD Protein with thiocarboxylate => 5 H+ + 2 MoaD Protein with carboxylate + Molybdopterin in the cytosol. Molybdopterin synthase, no gene assigned.
- ATP + H+ + MoaD Protein with carboxylate => MoaD Protein with bound AMP + Diphosphate in the cytosol. Molybdopterin synthase sulfurylase, encoded by WP_054601869.1.
- IscS with bound sulfur + MoaD Protein with bound AMP + NADH => AMP + IscS sulfur acceptor protein + MoaD Protein with thiocarboxylate + NAD+ in the cytosol. MoaD sulfuration (nadh, assumed), no gene assigned.
- L-Cysteine + IscS sulfur acceptor protein => L-Alanine + IscS with bound sulfur in the cytosol. ISC Cysteine desulfuration, encoded by WP_003881181.1.
- ATP + H+ + Molybdopterin => Adenylated molybdopterin + Diphosphate in the cytosol. Molybdopterin adenylyltransferase (EC 2.7.7.75), encoded by WP_003884578.1.
- Molybdenum cofactor + Adenylated molybdopterin => AMP + Bis-molybdenum cofactor + Cu2+ in the cytosol. Bis-molybdenum cofactor synthase, encoded by glp or moeA.
- Bis-molybdenum cofactor + GTP + H+ => Bis-molybdopterin mono-guanine dinucleotide + Diphosphate in the cytosol. Bis-molybdopterin guanine dinucleotide synthase (single GDP), encoded by WP_071888536.1.
- Bis-molybdopterin mono-guanine dinucleotide + GTP + H+ => Bis-molybdopterin guanine dinucleotide + Diphosphate in the cytosol. Bis-molybdopterin guanine dinucleotide synthase, encoded by WP_071888536.1.
- 2 H+ + Molybdate + Adenylated molybdopterin => AMP + Cu2+ + H2O + Molybdenum cofactor in the cytosol. Molybdenum cofactor synthase, encoded by glp or moeA.
- D-Ribulose 5-phosphate => 3,4-dihydroxy-2-butanone 4-phosphate + Formate + H+ in the cytosol. 3,4-Dihydroxy-2-butanone-4-phosphate synthase (EC 4.1.99.12), encoded by WP_054602369.1.
- 4-(1-D-Ribitylamino)-5-aminouracil + 3,4-dihydroxy-2-butanone 4-phosphate => 6,7-Dimethyl-8-(1-D-ribityl)lumazine + 2 H2O + Phosphate in the cytosol. Riboflavin synthase (EC 2.5.1.78), encoded by ribH and WP_054602213.1.
- 2 6,7-Dimethyl-8-(1-D-ribityl)lumazine => 4-(1-D-Ribitylamino)-5-aminouracil + Riboflavin in the cytosol. Riboflavin synthase (EC 2.5.1.9), encoded by OF855_RS30215 or (ribH and WP_054602213.1).
- ATP + Riboflavin => ADP + FMN + H+ in the cytosol. Riboflavin kinase (EC 2.7.1.26), encoded by OF855_RS12425 or WP_038566852.1.
- ATP + FMN + H+ => FAD + Diphosphate in the cytosol. FMN adenylyltransferase (EC 2.7.7.2), encoded by OF855_RS12425.
- FMN + H+ + NADH => Reduced FMN + NAD+ in the cytosol. FMN reductase (EC 1.5.1.42), encoded by WP_054601584.1.
- D-Erythrose 4-phosphate + H2O + NAD+ <=> 4-Phospho-D-erythronate + 2 H+ + NADH in the cytosol. Erythrose 4-phosphate dehydrogenase (EC 1.2.1.72), no gene assigned.
- 4-Phospho-D-erythronate + NAD+ <=> H+ + NADH + 2-Oxo-3-hydroxy-4-phosphobutanoate in the cytosol. Erythronate 4-phosphate (4per) dehydrogenase (EC 1.1.1.290), no gene assigned.
- ATP + GDP => AMP + H+ + Guanosine 3',5'-bis(diphosphate) in the cytosol. GDP diphosphokinase (EC 2.7.6.5), no gene assigned.
- H2O + Guanosine 3',5'-bis(diphosphate) => GDP + Diphosphate in the cytosol. Guanosine-3',5'-bis(diphosphate) 3'-diphosphatase (EC 3.1.7.2), encoded by WP_054603175.1.
- GTP + H2O => 2-Amino-4-hydroxy-6-(erythro-1,2,3-trihydroxypropyl)dihydropteridine triphosphate + Formate + H+ in the cytosol. GTP cyclohydrolase I (EC 3.5.4.16), encoded by folE.
- 2-Amino-4-hydroxy-6-(erythro-1,2,3-trihydroxypropyl)dihydropteridine triphosphate + H2O => Dihydroneopterin monophosphate + H+ + Diphosphate in the cytosol. Dihydroneopterin triphosphate pyrophosphatase (EC 3.6.1.67), encoded by OF855_RS19535 or WP_054603955.1.
- Dihydroneopterin monophosphate + H2O => Dihydroneopterin + Phosphate in the cytosol. Dihydroneopterin monophosphate dephosphorylase (EC 3.6.1.-), encoded by WP_054602660.1 or WP_054603955.1 or WP_081015686.1.
- Dihydroneopterin <=> 6-hydroxymethyl dihydropterin + Glycolaldehyde in the cytosol. Dihydroneopterin aldolase reversible (EC 4.1.2.25), encoded by folB.
- 6-hydroxymethyl dihydropterin + ATP => 6-hydroxymethyl-dihydropterin pyrophosphate + AMP + H+ in the cytosol. 6-hydroxymethyl-dihydropterin pyrophosphokinase (EC 2.7.6.3), no gene assigned.
- GTP + 3 H2O => 2,5-Diamino-6-(ribosylamino)-4-(3H)-pyrimidinone 5'-phosphate + Formate + 2 H+ + Diphosphate in the cytosol. GTP cyclohydrolase II (25drapp) (EC 3.5.4.25), no gene assigned.
- 2,5-Diamino-6-(ribosylamino)-4-(3H)-pyrimidinone 5'-phosphate + H+ + H2O => 5-Amino-6-(5'-phosphoribosylamino)uracil + Ammonium in the cytosol. Diaminohydroxyphosphoribosylaminopryrimidine deaminase (25drapp) (EC 3.5.4.26), encoded by WP_054602211.1.
- 5-Amino-6-(5'-phosphoribosylamino)uracil + H+ + NADPH => 5-Amino-6-(5'-phosphoribitylamino)uracil + NADP+ in the cytosol. 5-amino-6-(5-phosphoribosylamino)uracil reductase (EC 1.1.1.193), encoded by OF855_RS13100.
- 5-Amino-6-(5'-phosphoribitylamino)uracil + H2O => 4-(1-D-Ribitylamino)-5-aminouracil + Phosphate in the cytosol. Pyrimidine phosphatase (EC 3.1.3.-), no gene assigned.
- ATP + GTP => AMP + Guanosine 3'-diphosphate 5'-triphosphate + H+ in the cytosol. GTP diphosphokinase (EC 2.7.6.5), encoded by WP_054604095.1.
- Guanosine 3'-diphosphate 5'-triphosphate + H2O => GTP + Diphosphate in the cytosol. Guanosine 3'-diphosphate 5'-triphosphate 3'-diphosphatase (EC 3.1.7.2), encoded by WP_054603175.1.
- 4-Amino-5-hydroxymethyl-2-methylpyrimidine + ATP => 4-Amino-2-methyl-5-phosphomethylpyrimidine + ADP + H+ in the cytosol. Hydroxymethylpyrimidine kinase (ATP) (EC 2.7.1.49), encoded by thiD or WP_054603953.1.
- 4-Amino-2-methyl-5-phosphomethylpyrimidine + ATP => 2-Methyl-4-amino-5-hydroxymethylpyrimidine diphosphate + ADP in the cytosol. Phosphomethylpyrimidine kinase (EC 2.7.4.7), encoded by thiD or WP_054603953.1.
- Chorismate <=> Isochorismate in the cytosol. Isochorismate synthase (EC 5.4.4.2), encoded by WP_054604032.1.
- H2O + Isochorismate => 2,3-Dihydro-2,3-dihydroxybenzoate + Pyruvate in the cytosol. Isochorismatase (EC 3.3.2.1), no gene assigned.
- 2,3-Dihydro-2,3-dihydroxybenzoate + NAD+ <=> 2,3-Dihydroxybenzoate + H+ + NADH in the cytosol. 2,3-dihydro-2,3-dihydroxybenzoate dehydrogenase (EC 1.3.1.28), encoded by WP_003879851.1 or OF855_RS20730.
- 2,3-Dihydroxybenzoate + ATP + H+ => (2,3-Dihydroxybenzoyl)adenylate + Diphosphate in the cytosol. 2,3-dihydroxybenzoate adenylate synthase (EC 2.7.7.58), encoded by WP_054602033.1.
- 3 (2,3-Dihydroxybenzoyl)adenylate + 3 L-seryl-AMP => 6 AMP + Enterochelin + 9 H+ in the cytosol. Enterochelin synthase, encoded by WP_054601712.1.
- 3-Methyl-2-oxobutanoate + H2O + 5,10-Methylenetetrahydrofolate => 2-Dehydropantoate + 5,6,7,8-Tetrahydrofolate in the cytosol. 3-methyl-2-oxobutanoate hydroxymethyltransferase (EC 2.1.2.11), encoded by panB.
- 2-Dehydropantoate + H+ + NADPH => NADP+ + (R)-Pantoate in the cytosol. 2-dehydropantoate 2-reductase (EC 1.1.1.169), encoded by WP_054602176.1.
- H2O + NAD+ => AMP + 2 H+ + NMN in the cytosol. NAD diphosphatase (EC 3.6.1.9), encoded by nudC or WP_054601932.1.
- H2O + NMN => H+ + Nicotinamide + Alpha-D-Ribose 5-phosphate in the cytosol. NMN nucleosidase (EC 3.2.2.14), no gene assigned.
- H2O + Nicotinamide => Nicotinate + Ammonium in the cytosol. Nicotinamidase (EC 3.5.1.19), encoded by WP_054602720.1 or WP_054603633.1 or WP_054603771.1.
- ATP + H2O + Nicotinate + 5-Phospho-alpha-D-ribose 1-diphosphate => ADP + Nicotinate D-ribonucleotide + Phosphate + Diphosphate in the cytosol. Nicotinic acid mononucleotide pyrophosphorylase (EC 6.3.4.21), encoded by WP_054602902.1.
- ATP + NAD+ => ADP + H+ + NADP+ in the cytosol. NAD kinase (EC 2.7.1.23), encoded by OF855_RS17135.
- ATP + N Ribosylnicotinamide C11H15N2O5 => ADP + H+ + NMN in the cytosol. Ribosylnicotinamide kinase (EC 2.7.1.22), encoded by WP_054601110.1.
- ATP + H+ + L-Serine <=> Diphosphate + L-seryl-AMP in the cytosol. (L-seryl)adenylate synthase, encoded by WP_054603546.1.

Genes: thrC, OF855_RS13670, WP_038563246.1, WP_003883287.1, WP_003884962.1, WP_003884295.1, OF855_RS08490, WP_036432566.1, WP_054601903.1, WP_054603165.1, WP_054603743.1, OF855_RS13100, panD, WP_054603501.1, OF855_RS05175, WP_054602260.1, glp, moeA, WP_071888536.1, bioB, WP_003880961.1, WP_054603189.1, WP_003884582.1, WP_038563318.1, hemW, WP_054602369.1, WP_003879851.1, OF855_RS20730, WP_054602033.1, WP_038566499.1, WP_003879975.1, folC, WP_054604293.1, folB, WP_054602211.1, WP_051018959.1, WP_054604239.1, WP_038565308.1, WP_051019075.1, rpsA, WP_054603088.1, WP_054602660.1, WP_054603955.1, WP_081015686.1, OF855_RS19535, WP_054602526.1, WP_054602176.1, WP_054604076.1, WP_054602102.1, WP_054601712.1, WP_003880881.1, OF855_RS12425, WP_054601584.1, WP_054604298.1, WP_054603175.1, WP_054604324.1, OF855_RS26275, WP_054603673.1, OF855_RS23385, WP_003880969.1, WP_054602561.1, folE, WP_054604095.1, hemC, thiD, WP_054603953.1, OF855_RS26695, WP_054604032.1, WP_003881181.1, WP_054601453.1, ispG, WP_004571545.1, WP_038567428.1, WP_038565463.1, panB, WP_003884578.1, WP_054601869.1, nudC, WP_054601932.1, OF855_RS17135, WP_054602902.1, WP_054602720.1, WP_054603633.1, WP_054603771.1, WP_054604113.1, WP_054603361.1, WP_054601290.1, WP_054604288.1, panC, pdxH, WP_054601538.1, coaA, OF855_RS27465, WP_054603389.1, coaBC, WP_054602104.1, WP_054602923.1, WP_003881113.1, WP_054603726.1, nadA, WP_038566852.1, ribH, WP_054602213.1, OF855_RS30215, WP_054601110.1, WP_054603546.1, WP_054602021.1, WP_054600709.1, WP_071888553.1, WP_071888601.1, WP_003883097.1, WP_003883099.1, WP_054601951.1, WP_054601074.1, WP_054603390.1, WP_003880618.1